Phospholipid metabolism in Galactobacter caseinivorans

Class: Lipid metabolism. Proteins placed by automatic annotation (unreviewed entries).

Other members. Genes: pgsA (DWQ67_06815, A0A496PK77)
